MapMan bin: Carbohydrate metabolism > nucleotide sugar biosynthesis > GDP-D-mannose biosynthesis > GDP-D-mannose pyrophosphorylase activator (KONJAC)
Species: Anthoceros agrestis
Database: MapMan bin assignment (PLAZA 5.0)
Identifier: 3.13.1.2
Parent bin: Carbohydrate metabolism > nucleotide sugar biosynthesis > GDP-D-mannose biosynthesis

Genes assigned to this bin (2):
- AagrBONN_evm.TU.Sc2ySwM_362.2154
- AagrBONN_evm.TU.Sc2ySwM_344.4800
